(R)-mevalonate biosynthesis in Chunga burmeisteri

Class: Metabolic intermediate biosynthesis. Proteins placed by automatic annotation (unreviewed entries).

Sub-pathway: (R)-mevalonate from acetyl-CoA
Step 2 of 3: hydroxymethylglutaryl-CoA synthase (EC 2.3.3.10). Genes: Hmgcs1 (CHUBUR_R14418, A0A7K5GKG7), Hmgcs2 (CHUBUR_R12802, A0A7K5GLA8)
  acetoacetyl-CoA + acetyl-CoA + H2O = (3S)-3-hydroxy-3-methylglutaryl-CoA + CoA + H(+) [RHEA:10188]
Step 3 of 3: hydroxymethylglutaryl-CoA reductase (NADPH) (EC 1.1.1.34). Genes: Hmgcr (CHUBUR_R07381, A0A7K5GZW7)
  (R)-mevalonate + 2 NADP(+) + CoA = (3S)-3-hydroxy-3-methylglutaryl-CoA + 2 NADPH + 2 H(+) [RHEA:15989]
